cell > organisation > cytoskeleton
Chlamydomonas reinhardtii, MapMan bin assignment (MapMan 3, JGI v5.5)

Identifier: 31.1.1
Parent bin: cell > organisation
Child terms with annotated genes: cell > organisation > cytoskeleton > actin (3); cell > organisation > cytoskeleton > mikrotubuli;cell (11); cell > organisation > cytoskeleton > Myosin (4); cell > organisation > cytoskeleton > mikrotubuli;redox (1)

cell > organisation > cytoskeleton > actin (3):
- CHLRE_07g339050v5 (uncharacterized protein)
- CHLRE_03g176833v5 (uncharacterized protein)
- CHLRE_12g555550v5 (uncharacterized protein)

cell > organisation > cytoskeleton > mikrotubuli;cell (11):
- CHLRE_03g190950v5 (uncharacterized protein)
- CHLRE_15g636300v5 (uncharacterized protein)
- CHLRE_12g490250v5 (uncharacterized protein)
- CHLRE_03g200150v5 (uncharacterized protein)
- CHLRE_09g394880v5 (uncharacterized protein)
- CHLRE_12g542250v5 (uncharacterized protein)
- CHLRE_06g300250v5 (uncharacterized protein)
- CHLRE_11g467745v5 (uncharacterized protein)
- CHLRE_04g216850v5 (uncharacterized protein)
- CHLRE_01g019150v5 (uncharacterized protein)
- CHLRE_02g095113v5 (uncharacterized protein)

cell > organisation > cytoskeleton > Myosin (4):
CHLRE_03g197800v5, CHLRE_09g416250v5, CHLRE_13g563800v5, CHLRE_16g658650v5

cell > organisation > cytoskeleton > mikrotubuli;redox (1):
CHLRE_17g717750v5
